A KEGG organism pathway
Organism: Actinomadura citrea (Prokaryotes > Bacteria > Actinomycetota > Actinomadura)
Projected from a reference pathway through KEGG orthologs, so not all of it need apply to this organism.

## Reaction sequence 1 (genes listed for only part of it)
Step 1: GTP => 2,5-Diamino-6-(5-phospho-D-ribosylamino)pyrimidin-4(3H)-one. GTP + 4 H2O <=> Formate + 2,5-Diamino-6-(5-phospho-D-ribosylamino)pyrimidin-4(3H)-one + 2 Orthophosphate (R00425, EC 3.5.4.25). Catalysed by GTP cyclohydrolase II: ribA (OG979_30895); 3,4-dihydroxy 2-butanone 4-phosphate synthase / GTP cyclohydrolase II: OG979_04220.
Step 2: 2,5-Diamino-6-(5-phospho-D-ribosylamino)pyrimidin-4(3H)-one => 5-Amino-6-(5'-phosphoribosylamino)uracil. 2,5-Diamino-6-(5-phospho-D-ribosylamino)pyrimidin-4(3H)-one + H2O <=> 5-Amino-6-(5'-phosphoribosylamino)uracil + Ammonia (R03459, EC 3.5.4.26). Catalysed by diaminohydroxyphosphoribosylaminopyrimidine deaminase / 5-amino-6-(5-phosphoribosylamino)uracil reductase: OG979_31965.
Step 3: 5-Amino-6-(5'-phosphoribosylamino)uracil => 5-Amino-6-(5'-phospho-D-ribitylamino)uracil. 5-Amino-6-(5'-phospho-D-ribitylamino)uracil + NADP+ <=> 5-Amino-6-(5'-phosphoribosylamino)uracil + NADPH + H+ (R03458, EC 1.1.1.193). Catalysed by diaminohydroxyphosphoribosylaminopyrimidine deaminase / 5-amino-6-(5-phosphoribosylamino)uracil reductase: OG979_31965.
Step 4: 5-Amino-6-(5'-phospho-D-ribitylamino)uracil => 5-Amino-6-(1-D-ribitylamino)uracil. Reaction R07280. No gene is listed for this step.
Step 5: New starting compound: D-Ribulose 5-phosphate => L-3,4-Dihydroxybutan-2-one 4-phosphate. D-Ribulose 5-phosphate <=> L-3,4-Dihydroxybutan-2-one 4-phosphate + Formate (R07281, EC 4.1.99.12). Catalysed by 3,4-dihydroxy 2-butanone 4-phosphate synthase / GTP cyclohydrolase II: OG979_04220.
Step 6: 5-Amino-6-(1-D-ribitylamino)uracil + L-3,4-Dihydroxybutan-2-one 4-phosphate => 6,7-Dimethyl-8-(D-ribityl)lumazine. 5-Amino-6-(1-D-ribitylamino)uracil + L-3,4-Dihydroxybutan-2-one 4-phosphate <=> 6,7-Dimethyl-8-(D-ribityl)lumazine + 2 H2O + Orthophosphate (R04457, EC 2.5.1.78). Catalysed by 6,7-dimethyl-8-ribityllumazine synthase: ribH (OG979_04215).
Step 7: 6,7-Dimethyl-8-(D-ribityl)lumazine => Riboflavin. 2 6,7-Dimethyl-8-(D-ribityl)lumazine <=> Riboflavin + 5-Amino-6-(1-D-ribitylamino)uracil (R00066, EC 2.5.1.9). Catalysed by riboflavin synthase: OG979_04230.
Step 8: Riboflavin => FMN. ATP + Riboflavin <=> ADP + FMN (R00549, EC 2.7.1.26). Catalysed by riboflavin kinase / FMN adenylyltransferase: OG979_06190.
Step 9: FMN => FAD. ATP + FMN <=> Diphosphate + FAD (R00161, EC 2.7.7.2). Catalysed by riboflavin kinase / FMN adenylyltransferase: OG979_06190.

## Further reactions
Reduced FMN => Dimethylbenzimidazole. Reduced FMN + Oxygen <=> Dimethylbenzimidazole + D-Erythrose 4-phosphate + H2O (R09083, EC 1.13.11.79). Catalysed by 5,6-dimethylbenzimidazole synthase: bluB (OG979_13160).
FMN => Reduced FMN. Reduced FMN + NADP+ <=> FMN + NADPH + H+ (R05706, EC 1.5.1.38). Catalysed by FMN reductase: OG979_33955.

The pathway described above: Riboflavin metabolism - Actinomadura citrea
KEGG pathway acir00740
Class: Metabolism > Metabolism of cofactors and vitamins
